Chorismate biosynthesis in Quercus lobata

Class: Metabolic intermediate biosynthesis. Proteins placed by automatic annotation (unreviewed entries).

Sub-pathway: chorismate from D-erythrose 4-phosphate and phosphoenolpyruvate
Step 1 of 7: 3-deoxy-7-phosphoheptulonate synthase (EC 2.5.1.54). Genes: LOC115994486 (A0A7N2LZ85), LOC115966519 (A0A7N2MX28), LOC115968661 (A0A7N2MX80), LOC115972404 (A0A7N2N2A6), LOC115971165 (A0A7N2N868)
  D-erythrose 4-phosphate + phosphoenolpyruvate + H2O = 7-phospho-2-dehydro-3-deoxy-D-arabino-heptonate + phosphate [RHEA:14717]
Step 5 of 7: shikimate kinase (EC 2.7.1.71). Genes: QL02p035413 (A0A7N2QZ02), LOC115994933 (A0A7N2R6P2)
  shikimate + ATP = 3-phosphoshikimate + ADP + H(+) [RHEA:13121]
Step 6 of 7: 3-phosphoshikimate 1-carboxyvinyltransferase (EC 2.5.1.19). Genes: QL08p052732 (A0A7N2MCA4), LOC115955040 (A0A7N2R9Q1)
  3-phosphoshikimate + phosphoenolpyruvate = 5-O-(1-carboxyvinyl)-3-phosphoshikimate + phosphate [RHEA:21256]
Step 7 of 7: chorismate synthase (EC 4.2.3.5). Genes: LOC115958257 (A0A7N2MDW8)
  5-O-(1-carboxyvinyl)-3-phosphoshikimate = chorismate + phosphate [RHEA:21020]

Not placed at a step:
Other members. Genes: LOC115979262 (A0A7N2L2M0), LOC115994495 (A0A7N2LWX4), QL07p006097 (A0A7N2M188), QL07p006183 (A0A7N2MM42), QL12p023909 (A0A7N2N2X2), LOC115979263 (A0A7N2R0K6)
